Pathway: Toll-like receptor signaling pathway - Purpureocillium lilacinum
KEGG pathway plj04620
Organism: Purpureocillium lilacinum (Eukaryotes > Fungi > Ascomycetes > Sordariomycetes)
Projected from a reference pathway through KEGG orthologs, so not all of it need apply to this organism.
Class: Organismal Systems > Immune system

Genes
- PLICBS_001440 (28882541): Rho GTPase protein rac1 [K04392]
- PLICBS_008135 (28889425): uncharacterized protein [K03175; EC 2.3.2.27]
- PLICBS_005665 (28884407): MAP kinase Pmk1 [K04371; EC 2.7.11.24]
- PLICBS_001027 (28882955): MAPK protein hog1 [K04441; EC 2.7.11.24]
- PLICBS_006557 (90643135): MAPK protein hog1 [K04441; EC 2.7.11.24]
